Organism: Rhodobacter sphaeroides 2.4.1
Source: GCF_000012905Cyc 28.1 (computationally predicted pathway/genome database)

Reactions in order:
1. oleate + coenzyme A + ATP => oleoyl-CoA + AMP + diphosphate (EC 6.2.1.3)
   enzyme: Long chain acyl-CoA synthetase, encoded by RSP_2279
   enzyme: acyl-CoA synthetase, encoded by RSP_2255
2. oleoyl-CoA + an oxidized electron-transfer flavoprotein + H+ => (2E,9Z)-octadec-2,9-enoyl-CoA + a reduced electron-transfer flavoprotein (EC 1.3.8.8)
   enzyme: putative acyl-CoA dehydrogenase, encoded by RSP_0742, RSP_2199, RSP_1295, RSP_3018
   enzyme: Acyl-CoA dehydrogenase, encoded by RSP_3182, RSP_0156
   enzyme: acyl-CoA dehydrogenase, encoded by RSP_7647
3. (2E,9Z)-octadec-2,9-enoyl-CoA + H2O => (S)-3-hydroxy-(9Z)-octadecenoyl-CoA (EC 4.2.1.17)
   enzyme: Enoyl-CoA hydratase, encoded by crt (RSP_0913)
   enzyme: methylglutaconyl-CoA hydratase, encoded by RSP_2511
   enzyme: 3-hydroxyacyl-CoA dehydrogenase; short chain enoyl-CoA hydratase, encoded by RSP_3535
   enzyme: enoyl-CoA hydratase, encoded by fadB (RSP_3833), RSP_0155
   enzyme: Enoyl-CoA hydratase/isomerase, encoded by RSP_1340
4. NAD+ + (S)-3-hydroxy-(9Z)-octadecenoyl-CoA => NADH + H+ + 3-oxo-(9Z)-octadecenoyl-CoA (EC 1.1.1.35)
   enzyme: 3-hydroxyacyl-CoA dehydrogenase; short chain enoyl-CoA hydratase, encoded by RSP_3535
   enzyme: 3-hydroxyacyl-CoA dehydrogenase type II, encoded by RSP_3183
   enzyme: 3-hydroxyacyl-CoA dehydrogenase, encoded by hbdA (RSP_1687), RSP_2196
   enzyme: 3-hydroxybutyryl-CoA dehydrogenase, encoded by RSP_3970
5. 3-oxo-(9Z)-octadecenoyl-CoA + coenzyme A => (7Z)-hexadecenoyl-CoA + acetyl-CoA (EC 2.3.1.16)
   enzyme: 3-ketoacyl-CoA thiolase, encoded by RSP_3536; evidence: computational, PMID 15189570
6. (7Z)-hexadecenoyl-CoA + an oxidized electron-transfer flavoprotein + H+ => (2E,7Z)-hexadec-2,7-dienoyl-CoA + a reduced electron-transfer flavoprotein (EC 1.3.8.8)
   enzyme: putative acyl-CoA dehydrogenase, encoded by RSP_1295, RSP_3018, RSP_2199, RSP_0742
   enzyme: Acyl-CoA dehydrogenase, encoded by RSP_3182, RSP_0156
   enzyme: acyl-CoA dehydrogenase, encoded by RSP_7647
7. (2E,7Z)-hexadec-2,7-dienoyl-CoA + H2O => (S)-3-hydroxy-(7Z)-hexadecenoyl-CoA (EC 4.2.1.17)
   enzyme: methylglutaconyl-CoA hydratase, encoded by RSP_2511
   enzyme: 3-hydroxyacyl-CoA dehydrogenase; short chain enoyl-CoA hydratase, encoded by RSP_3535
   enzyme: Enoyl-CoA hydratase, encoded by crt (RSP_0913)
   enzyme: enoyl-CoA hydratase, encoded by fadB (RSP_3833), RSP_0155
   enzyme: Enoyl-CoA hydratase/isomerase, encoded by RSP_1340
8. (S)-3-hydroxy-(7Z)-hexadecenoyl-CoA + NAD+ => 3-oxo-(7Z)-hexadecenoyl-CoA + NADH + H+ (EC 1.1.1.35)
   enzyme: 3-hydroxyacyl-CoA dehydrogenase; short chain enoyl-CoA hydratase, encoded by RSP_3535
   enzyme: 3-hydroxyacyl-CoA dehydrogenase, encoded by hbdA (RSP_1687), RSP_2196
   enzyme: 3-hydroxybutyryl-CoA dehydrogenase, encoded by RSP_3970
   enzyme: 3-hydroxyacyl-CoA dehydrogenase type II, encoded by RSP_3183
9. 3-oxo-(7Z)-hexadecenoyl-CoA + coenzyme A => (5Z)-tetradecenoyl-CoA + acetyl-CoA (EC 2.3.1.16)
   enzyme: 3-ketoacyl-CoA thiolase, encoded by RSP_3536; evidence: computational, PMID 15189570
10. (5Z)-tetradecenoyl-CoA + an oxidized electron-transfer flavoprotein + H+ => (2E,5Z)-tetradec-2,5-enoyl-CoA + a reduced electron-transfer flavoprotein (EC 1.3.8.8)
   enzyme: acyl-CoA dehydrogenase, encoded by RSP_7647
   enzyme: putative acyl-CoA dehydrogenase, encoded by RSP_3018, RSP_0742, RSP_2199, RSP_1295
   enzyme: Acyl-CoA dehydrogenase, encoded by RSP_3182, RSP_0156
11. (2E,5Z)-tetradec-2,5-enoyl-CoA + H2O => (S)-3-hydroxy-(5Z)-tetradecenoyl-CoA (EC 4.2.1.17)
   enzyme: enoyl-CoA hydratase, encoded by RSP_0155, fadB (RSP_3833)
   enzyme: 3-hydroxyacyl-CoA dehydrogenase; short chain enoyl-CoA hydratase, encoded by RSP_3535
   enzyme: Enoyl-CoA hydratase/isomerase, encoded by RSP_1340
   enzyme: methylglutaconyl-CoA hydratase, encoded by RSP_2511
   enzyme: Enoyl-CoA hydratase, encoded by crt (RSP_0913)
12. (S)-3-hydroxy-(5Z)-tetradecenoyl-CoA + NAD+ => 3-oxo-(5Z)-tetradecenoyl-CoA + NADH + H+ (EC 1.1.1.35, 1.1.1.211)
   enzyme: 3-hydroxyacyl-CoA dehydrogenase, encoded by RSP_2196, hbdA (RSP_1687)
   enzyme: 3-hydroxybutyryl-CoA dehydrogenase, encoded by RSP_3970
   enzyme: 3-hydroxyacyl-CoA dehydrogenase; short chain enoyl-CoA hydratase, encoded by RSP_3535
   enzyme: 3-hydroxyacyl-CoA dehydrogenase type II, encoded by RSP_3183
13. 3-oxo-(5Z)-tetradecenoyl-CoA + coenzyme A => (3Z)-dodec-3-enoyl-CoA + acetyl-CoA (EC 2.3.1.16)
   enzyme: 3-ketoacyl-CoA thiolase, encoded by RSP_0745; evidence: computational, PMID 15189570
14. (3Z)-dodec-3-enoyl-CoA <=> (2E)-dodec-2-enoyl-CoA (EC 5.3.3.8)
   no enzyme is linked to this step in the database
15. (2E)-dodec-2-enoyl-CoA + H2O => (S)-3-hydroxydodecanoyl-CoA (EC 4.2.1.17)
   enzyme: 3-hydroxyacyl-CoA dehydrogenase; short chain enoyl-CoA hydratase, encoded by RSP_3535
   enzyme: Enoyl-CoA hydratase, encoded by crt (RSP_0913)
   enzyme: Enoyl-CoA hydratase/isomerase, encoded by RSP_1340
   enzyme: methylglutaconyl-CoA hydratase, encoded by RSP_2511
   enzyme: enoyl-CoA hydratase, encoded by RSP_0155, fadB (RSP_3833)
16. (S)-3-hydroxydodecanoyl-CoA + NAD+ => 3-oxododecanoyl-CoA + NADH + H+ (EC 1.1.1.35, 1.1.1.211)
   enzyme: 3-hydroxyacyl-CoA dehydrogenase; short chain enoyl-CoA hydratase, encoded by RSP_3535
   enzyme: 3-hydroxybutyryl-CoA dehydrogenase, encoded by RSP_3970
   enzyme: 3-hydroxyacyl-CoA dehydrogenase, encoded by hbdA (RSP_1687), RSP_2196
   enzyme: 3-hydroxyacyl-CoA dehydrogenase type II, encoded by RSP_3183
17. 3-oxododecanoyl-CoA + coenzyme A => decanoyl-CoA + acetyl-CoA (EC 2.3.1.16)
   enzyme: 3-oxoadipyl-CoA thiolase, encoded by RSP_3536; evidence: computational, PMID 15189570
18. decanoyl-CoA + an oxidized electron-transfer flavoprotein + H+ => (2E)-dec-2-enoyl-CoA + a reduced electron-transfer flavoprotein (EC 1.3.8.7)
   no enzyme is linked to this step in the database
19. (2E)-dec-2-enoyl-CoA + H2O => (S)-3-hydroxydecanoyl-CoA (EC 4.2.1.17)
   enzyme: Enoyl-CoA hydratase, encoded by crt (RSP_0913)
   enzyme: Enoyl-CoA hydratase/isomerase, encoded by RSP_1340
   enzyme: methylglutaconyl-CoA hydratase, encoded by RSP_2511
   enzyme: enoyl-CoA hydratase, encoded by fadB (RSP_3833), RSP_0155
   enzyme: 3-hydroxyacyl-CoA dehydrogenase; short chain enoyl-CoA hydratase, encoded by RSP_3535
20. (S)-3-hydroxydecanoyl-CoA + NAD+ => 3-oxodecanoyl-CoA + NADH + H+ (EC 1.1.1.35)
   enzyme: 3-hydroxyacyl-CoA dehydrogenase, encoded by hbdA (RSP_1687), RSP_2196
   enzyme: 3-hydroxyacyl-CoA dehydrogenase type II, encoded by RSP_3183
   enzyme: 3-hydroxyacyl-CoA dehydrogenase; short chain enoyl-CoA hydratase, encoded by RSP_3535
   enzyme: 3-hydroxybutyryl-CoA dehydrogenase, encoded by RSP_3970
21. 3-oxodecanoyl-CoA + coenzyme A => octanoyl-CoA + acetyl-CoA (EC 2.3.1.16)
   enzyme: acetyl-CoA C-octanoyltransferase, encoded by RSP_3536; evidence: computational, PMID 15189570
22. octanoyl-CoA + an oxidized electron-transfer flavoprotein + H+ => (2E)-oct-2-enoyl-CoA + a reduced electron-transfer flavoprotein (EC 1.3.8.7)
   no enzyme is linked to this step in the database
23. (2E)-oct-2-enoyl-CoA + H2O => (3S)-3-hydroxyoctanoyl-CoA (EC 4.2.1.17)
   enzyme: Enoyl-CoA hydratase, encoded by crt (RSP_0913)
   enzyme: Enoyl-CoA hydratase/isomerase, encoded by RSP_1340
   enzyme: enoyl-CoA hydratase, encoded by RSP_0155, fadB (RSP_3833)
   enzyme: 3-hydroxyacyl-CoA dehydrogenase; short chain enoyl-CoA hydratase, encoded by RSP_3535
   enzyme: methylglutaconyl-CoA hydratase, encoded by RSP_2511
24. (3S)-3-hydroxyoctanoyl-CoA + NAD+ => 3-oxooctanoyl-CoA + NADH + H+ (EC 1.1.1.35)
   enzyme: 3-hydroxyacyl-CoA dehydrogenase, encoded by hbdA (RSP_1687), RSP_2196
   enzyme: 3-hydroxyacyl-CoA dehydrogenase type II, encoded by RSP_3183
   enzyme: 3-hydroxyacyl-CoA dehydrogenase; short chain enoyl-CoA hydratase, encoded by RSP_3535
   enzyme: 3-hydroxybutyryl-CoA dehydrogenase, encoded by RSP_3970
25. 3-oxooctanoyl-CoA + coenzyme A => hexanoyl-CoA + acetyl-CoA (EC 2.3.1.16)
   enzyme: 3-oxoadipyl-CoA thiolase, encoded by RSP_3536; evidence: computational, PMID 15189570
26. hexanoyl-CoA + an oxidized electron-transfer flavoprotein + H+ => (2E)-hex-2-enoyl-CoA + a reduced electron-transfer flavoprotein (EC 1.3.8.7)
   no enzyme is linked to this step in the database
27. (2E)-hex-2-enoyl-CoA + H2O => (S)-3-hydroxyhexanoyl-CoA (EC 4.2.1.17)
   enzyme: 3-hydroxyacyl-CoA dehydrogenase; short chain enoyl-CoA hydratase, encoded by RSP_3535
   enzyme: Enoyl-CoA hydratase/isomerase, encoded by RSP_1340
   enzyme: enoyl-CoA hydratase, encoded by fadB (RSP_3833), RSP_0155
   enzyme: Enoyl-CoA hydratase, encoded by crt (RSP_0913)
   enzyme: methylglutaconyl-CoA hydratase, encoded by RSP_2511
28. (S)-3-hydroxyhexanoyl-CoA + NAD+ => 3-oxohexanoyl-CoA + NADH + H+ (EC 1.1.1.35)
   enzyme: 3-hydroxybutyryl-CoA dehydrogenase, encoded by RSP_3970
   enzyme: 3-hydroxyacyl-CoA dehydrogenase, encoded by RSP_2196, hbdA (RSP_1687)
   enzyme: 3-hydroxyacyl-CoA dehydrogenase; short chain enoyl-CoA hydratase, encoded by RSP_3535
   enzyme: 3-hydroxyacyl-CoA dehydrogenase type II, encoded by RSP_3183
29. 3-oxohexanoyl-CoA + coenzyme A <=> butanoyl-CoA + acetyl-CoA (EC 2.3.1.16)
   enzyme: 3-oxohexanoyl-CoA thiolase, encoded by RSP_3536; evidence: computational, PMID 15189570
30. butanoyl-CoA + an oxidized electron-transfer flavoprotein + H+ <=> crotonyl-CoA + a reduced electron-transfer flavoprotein (EC 1.3.8.1)
   enzyme: Acyl-CoA dehydrogenase, encoded by RSP_0156
31. H2O + crotonyl-CoA <=> (S)-3-hydroxybutanoyl-CoA (EC 4.2.1.150)
   enzyme: Enoyl-CoA hydratase, encoded by crt (RSP_0913)
32. (S)-3-hydroxybutanoyl-CoA + NAD+ <=> acetoacetyl-CoA + NADH + H+ (EC 1.1.1.35)
   enzyme: 3-hydroxyacyl-CoA dehydrogenase; short chain enoyl-CoA hydratase, encoded by RSP_3535
   enzyme: 3-hydroxyacyl-CoA dehydrogenase, encoded by RSP_2196, hbdA (RSP_1687)
   enzyme: 3-hydroxybutyryl-CoA dehydrogenase, encoded by RSP_3970
   enzyme: 3-hydroxyacyl-CoA dehydrogenase type II, encoded by RSP_3183
33. acetoacetyl-CoA + coenzyme A <=> 2 acetyl-CoA (EC 2.3.1.16, 2.3.1.9)
   enzyme: acetyl-CoA acetyltransferase, encoded by RSP_0745, RSP_2197
   enzyme: putative Thiolase, encoded by RSP_3184
   enzyme: beta-ketothiolase, encoded by RSP_1354
34. (2E,5Z)-tetradec-2,5-enoyl-CoA <=> (3E,5Z)-tetradeca-3,5-dienoyl-CoA (EC 5.3.3.8)
   enzyme: Δ3-cis-Δ2-trans-enoyl-CoA isomerase, encoded by RSP_3535; evidence: computational, PMID 15189570
   follows step 10
35. (3E,5Z)-tetradeca-3,5-dienoyl-CoA + H2O => H+ + (3E,5Z)-tetradeca-3,5-dienoate + coenzyme A (EC 3.1.2)
   no enzyme is linked to this step in the database

Genes (24): RSP_2279, RSP_2255, RSP_0742, RSP_3182, RSP_2199, RSP_1295, RSP_3018, RSP_7647, RSP_0156, crt, RSP_2511, RSP_3535, fadB, RSP_0155, RSP_1340, RSP_3183, hbdA, RSP_2196, RSP_3970, RSP_3536, RSP_0745, RSP_2197, RSP_3184, RSP_1354

Pathway name: oleate β-oxidation

Identifier: PWY0-1337
Pathway class: Fatty Acid Degradation
Evidence: computational
